Organism: Populus trichocarpa
Source: MapMan bin assignment (PLAZA 5.0)

Genes assigned to this bin (2):
- LOC7467923 (20 kDa chaperonin, chloroplastic)
- LOC18100301 (20 kDa chaperonin, chloroplastic)

MapMan bin: Photosynthesis > calvin cycle > ribulose-1,5-bisphosphat carboxylase/oxygenase (RuBisCo) activity > RuBisCo assembly > auxiliary co-chaperone (CPN20)
Identifier: 1.2.1.2.2
Parent bin: Photosynthesis > calvin cycle > ribulose-1,5-bisphosphat carboxylase/oxygenase (RuBisCo) activity > RuBisCo assembly
